Solute transport > channels
Glycine max, MapMan bin assignment (PLAZA 5.0)

Identifier: 24.3
Parent bin: Solute transport
Child terms with annotated genes: Solute transport > channels > MIP family (78); Solute transport > channels > anion channel (SLAC) (11); Solute transport > channels > anion channel (QUAC/ALMT) (33); Solute transport > channels > copper cation channel (COPT) (10); Solute transport > channels > magnesium cation transporter (MMgT) (4); Solute transport > channels > calcium-dependent anion channel (Ca-ClC) (2); Solute transport > channels > MCU calcium uniporter complex (16); Solute transport > channels > fluoride anion export channel (FEX) (4); Solute transport > channels > mechanosensitive ion channel (Piezo) (3); Solute transport > channels > VIC superfamily (71); Solute transport > channels > CorA family (24); Solute transport > channels > AMT family (16); Solute transport > channels > mechanosensitive ion channel (MSL) (17); Solute transport > channels > mechanosensitive cation channel (MCA) (5); Solute transport > channels > calcium-permeable channel (OSCA) (21); Solute transport > channels > chloride anion channel (VCCN) (2); Solute transport > channels > ligand-gated cation channel (GLR) (40)

Solute transport > channels > MIP family (78):
Glyma.05G208941, Glyma.07G024400, Glyma.07G024700, LOC100306092, LOC100527333, LOC100527338, LOC100527509, LOC100775829, LOC100777419, LOC100777964, LOC100780065, LOC100788583, LOC100793258, LOC100794978, LOC100797632, LOC100804356, LOC100805635, LOC100805863, LOC100806988, LOC100814469, LOC100817450, LOC100817754, LOC100818197, LOC100819179, LOC100820403,
LOC547794, N-26, NIP1-1, NIP1-2, NIP1-4, NIP1-6, NIP1-8, NIP2-1, NIP2-2, NIP3-1, NIP4-1, NIP4-2, NIP5-2, NIP6-2, NIP6-3, NIP7-1, PIP1-1, PIP1-10, PIP1-2, PIP1-3, PIP1-4, PIP1-5, PIP1-6, PIP1-7, PIP1-8,
PIP1-9, PIP2-1, PIP2-10, PIP2-11, PIP2-12, PIP2-13, PIP2-14, PIP2-2, PIP2-3, PIP2-4, PIP2-5, PIP2-6, PIP2-7, PIP2-8, PIP2-9, SIP1-1, SIP1-2, SIP1-3, SIP1-4, SIP1-6, SIP2-1, SIP2-2, SPCP1, TIP2-4, TIP4-1,
TIP5-1, XIP1-1, XIP1-2

Solute transport > channels > anion channel (SLAC) (11):
- Glyma.06G027400
- Glyma.12G097300
- LOC100779095 (S-type anion channel SLAH4)
- LOC100787036 (S-type anion channel SLAH4)
- LOC100789128 (S-type anion channel SLAH2)
- LOC100794114 (S-type anion channel SLAH1)
- LOC100799838 (S-type anion channel SLAH4)
- LOC100816030 (S-type anion channel SLAH3)
- LOC100816556 (S-type anion channel SLAH3)
- LOC100816885 (S-type anion channel SLAH3)
- LOC112997713 (S-type anion channel SLAH2)

Solute transport > channels > anion channel (QUAC/ALMT) (33):
- ALMT1 (aluminum-activated malate transporter family protein)
- ALMT10 (aluminum-activated malate transporter family protein)
- ALMT11 (aluminum-activated malate transporter family protein)
- ALMT12 (aluminum-activated malate transporter family protein)
- ALMT13 (aluminum-activated malate transporter family protein)
- ALMT14 (aluminum-activated malate transporter family protein)
- ALMT16 (aluminum-activated malate transporter family protein)
- ALMT17 (aluminum-activated malate transporter family protein)
- ALMT18 (aluminum-activated malate transporter family protein)
- ALMT2 (aluminum-activated malate transporter family protein)
- ALMT21 (aluminum-activated malate transporter family protein)
- ALMT22 (aluminum-activated malate transporter family protein)
- ALMT23 (aluminum-activated malate transporter family protein)
- ALMT24 (aluminum-activated malate transporter family protein)
- ALMT26 (aluminum-activated malate transporter family protein)
- ALMT27 (aluminum-activated malate transporter family protein)
- ALMT28 (aluminum-activated malate transporter family protein)
- ALMT29 (aluminum-activated malate transporter family protein)
- ALMT3 (aluminum-activated malate transporter family protein)
- ALMT32 (aluminum-activated malate transporter family protein)
- ALMT33 (aluminum-activated malate transporter family protein)
- ALMT34 (aluminum-activated malate transporter family protein)
- ALMT4 (aluminum-activated malate transporter family protein)
- ALMT5 (aluminum-activated malate transporter family protein)
- ALMT6 (aluminum-activated malate transporter family protein)
- ALMT8 (aluminum-activated malate transporter family protein)
- ALMT9 (aluminum-activated malate transporter 9)
- Glyma.12G188500
- Glyma.20G101500
- LOC100170704 (aluminum-activated malate transporter family protein)
- LOC100796724 (aluminum-activated malate transporter family protein)
- LOC100806618 (aluminum-activated malate transporter 14)
- LOC100810525 (aluminum-activated malate transporter family protein)

Solute transport > channels > copper cation channel (COPT) (10):
LOC100808693, LOC100805457, LOC100306175, LOC100803410, LOC100813144, LOC100795071, LOC100788354, LOC100527849, LOC100801036, LOC100815028

Solute transport > channels > magnesium cation transporter (MMgT) (4):
LOC100305468 LOC100499690 LOC100792127 LOC100804998

Solute transport > channels > calcium-dependent anion channel (Ca-ClC) (2):
- LOC100792403 (anoctamin-like protein At1g73020)
- LOC100817965 (anoctamin-like protein At1g73020)

Solute transport > channels > MCU calcium uniporter complex (16):
LOC100807242 LOC100808882 LOC100809427 Glyma.17G107000 LOC100776910 LOC100784357 LOC100809065 LOC100780083 LOC100808456 LOC100814253 LOC100788407 LOC100803689 LOC100815180 LOC100786375 LOC100785566 LOC100806575

Solute transport > channels > fluoride anion export channel (FEX) (4):
LOC100815204, Glyma.04G252050, Glyma.06G110450, LOC100816308

Solute transport > channels > mechanosensitive ion channel (Piezo) (3):
- LOC100801841 (piezo-type mechanosensitive ion channel homolog)
- LOC100792646 (piezo-type mechanosensitive ion channel homolog)
- LOC100813960 (piezo-type mechanosensitive ion channel homolog)

Solute transport > channels > VIC superfamily (71):
- LOC100819307 (two pore calcium channel protein 1)
- LOC100816236 (cyclic nucleotide-gated ion channel 1)
- LOC100794620 (potassium channel KAT3)
- LOC100810453 (putative cyclic nucleotide-gated ion channel 8)
- LOC100783341 (cyclic nucleotide-gated ion channel 4)
- LOC102669345 (cyclic nucleotide-gated ion channel 1)
- LOC100785326 (probable cyclic nucleotide-gated ion channel 16)
- LOC100802812 (cyclic nucleotide-gated ion channel 18)
- LOC100808832 (potassium channel AKT1)
- LOC100783672 (probable cyclic nucleotide-gated ion channel 16)
- LOC100777388 (two-pore potassium channel 1)
- LOC100798422 (potassium channel AKT2/3)
- LOC100804375 (protein CNGC15a)
- LOC100779862 (putative ion channel POLLUX-like 2)
- LOC100785453 (putative ion channel POLLUX-like 2)
- LOC112997782 (probable cyclic nucleotide-gated ion channel 20, chloroplastic)
- LOC100796761 (cyclic nucleotide-gated ion channel 4)
- LOC100800340 (potassium channel KAT1)
- LOC100797784 (cyclic nucleotide-gated ion channel 1)
- LOC100798698 (potassium channel SKOR)
- LOC100795427 (probable cyclic nucleotide-gated ion channel 20, chloroplastic)
- LOC100802316 (probable ion channel SYM8)
- LOC100784309 (probable cyclic nucleotide-gated ion channel 5)
- LOC100801879 (probable cyclic nucleotide-gated ion channel 14)
- LOC100811356 (potassium channel KAT1)
- LOC732613 (ion channel CASTOR)
- LOC100783528 (potassium channel KAT3)
- LOC100786870 (potassium channel AKT1)
- LOC100803334 (probable cyclic nucleotide-gated ion channel 14)
- LOC100802964 (potassium channel AKT1)
- LOC100800137 (two-pore potassium channel 1)
- LOC100798823 (cyclic nucleotide-gated ion channel 2)
- LOC100814385 (potassium channel SKOR)
- LOC100809960 (potassium channel AKT1)
- LOC100815308 (putative cyclic nucleotide-gated ion channel 8)
- LOC100811847 (protein CNGC15c)
- LOC100785556 (uncharacterized LOC100785556)
- LOC100820202 (probable cyclic nucleotide-gated ion channel 5)
- LOC100781642 (potassium channel AKT1-like)
- LOC100815543 (protein CNGC15a)
- LOC100819491 (potassium channel AKT1)
- LOC100806160 (two pore calcium channel protein 1B)
- LOC100817516 (cyclic nucleotide-gated ion channel 1)
- LOC100784327 (probable cyclic nucleotide-gated ion channel 5)
- LOC100799492 (two-pore potassium channel 1)
- LOC100800795 (cyclic nucleotide-gated ion channel 4)
- Glyma.16G218100
- LOC100798945 (putative cyclic nucleotide-gated ion channel 13)
- LOC100815774 (cyclic nucleotide-gated ion channel 1)
- LOC100787238 (two-pore potassium channel 3)
- LOC100794895 (probable cyclic nucleotide-gated ion channel 20, chloroplastic)
- LOC100782506 (probable cyclic nucleotide-gated ion channel 20, chloroplastic)
- LOC100801032 (cyclic nucleotide-gated ion channel 1)
- LOC100789639 (two-pore potassium channel 3)
- LOC732614 (probable ion channel SYM8)
- LOC100808425 (cyclic nucleotide-gated ion channel 17)
- Glyma.14G028700
- LOC100781973 (probable cyclic nucleotide-gated ion channel 20, chloroplastic)
- LOC100797927 (potassium channel SKOR)
- LOC100795201 (cyclic nucleotide-gated ion channel 1)
- LOC100810471 (cyclic nucleotide-gated ion channel 2)
- LOC100811465 (potassium channel AKT2/3)
- LOC100786868 (protein CNGC15c)
- LOC102660627 (potassium channel KAT3)
- LOC100810967 (cyclic nucleotide-gated ion channel 17)
- LOC100791992 (protein CNGC15b)
- LOC100795955 (probable cyclic nucleotide-gated ion channel 20, chloroplastic)
- LOC100804249 (two-pore potassium channel 3)
- LOC100527422 (uncharacterized LOC100527422)
- LOC100801488 (two-pore potassium channel 5)
- LOC100780438 (two-pore potassium channel 5)

Solute transport > channels > CorA family (24):
LOC100812149, LOC100804031, Glyma.14G028650, LOC100786817, LOC100796976, Glyma.15G005166, Glyma.09G019602, LOC100808805, LOC100810239, LOC100801387, LOC100786228, LOC100817220, Glyma.05G196000, LOC100803935, LOC100779803, LOC100819578, LOC100808371, LOC100812561, LOC100807024, LOC100789115, Glyma.15G005232, LOC100788454, LOC100786220, LOC100799368

Solute transport > channels > AMT family (16):
- AMT1.1 (ammonium transporter AMT1.1)
- AMT1.2 (ammonium transporter AMT1.2)
- AMT1.3 (ammonium transporter AMT1.3)
- AMT1.4 (ammonium transporter AMT1.4)
- AMT1.5 (ammonium transporter AMT1.5)
- AMT1.6 (ammonium transporter AMT1.6)
- AMT2.1 (ammonium transporter AMT2.1)
- AMT2.2 (ammonium transporter AMT2.2)
- AMT2.3 (ammonium transporter AMT2.3)
- AMT3.1 (ammonium transporter AMT3.1)
- AMT4.1 (ammonium transporter 4.1)
- AMT4.2 (ammonium transporter AMT4.2)
- AMT4.3 (ammonium transporter AMT4.3)
- AMT4.4 (ammonium transporter AMT4.4)
- Glyma.10G030800
- LOC112999382 (ammonium transporter 2 member 5)

Solute transport > channels > mechanosensitive ion channel (MSL) (17):
- Glyma.04G094232
- Glyma.09G067750
- Glyma.09G067800
- LOC100777332 (mechanosensitive ion channel protein 10)
- LOC100777617 (mechanosensitive ion channel protein 10)
- LOC100777815 (mechanosensitive ion channel protein 2, chloroplastic)
- LOC100789047 (mechanosensitive ion channel protein 1, mitochondrial)
- LOC100789444 (mechanosensitive ion channel protein 2, chloroplastic)
- LOC100789882 (mechanosensitive ion channel protein 6)
- LOC100796022 (mechanosensitive ion channel protein 2, chloroplastic)
- LOC100796304 (mechanosensitive ion channel protein 2, chloroplastic)
- LOC100797302 (mechanosensitive ion channel protein 2, chloroplastic)
- LOC100803107 (mechanosensitive ion channel protein 10)
- LOC100808521 (mechanosensitive ion channel protein 10)
- LOC100813521 (mechanosensitive ion channel protein 10)
- LOC100814954 (mechanosensitive ion channel protein 1, mitochondrial)
- LOC102665658 (mechanosensitive ion channel protein 6)

Solute transport > channels > mechanosensitive cation channel (MCA) (5):
LOC100820146, LOC100790874, LOC100809825, LOC100811369, LOC100796645

Solute transport > channels > calcium-permeable channel (OSCA) (21):
LOC100791914, LOC100798474, LOC100777908, LOC100790932, LOC100797118, LOC100776693, LOC100818689, LOC100781780, Glyma.02G044800, LOC100799097, LOC100820282, LOC100814561, LOC100789875, LOC100819652, LOC100792963, LOC100794575, LOC100789996, LOC100793030, LOC100784781, LOC100796574, LOC100500239

Solute transport > channels > chloride anion channel (VCCN) (2):
- LOC100786921 (UPF0187 protein At3g61320, chloroplastic)
- LOC100790216 (UPF0187 protein At3g61320, chloroplastic)

Solute transport > channels > ligand-gated cation channel (GLR) (40):
Glyma.03G264902, Glyma.04G257302, Glyma.06G233900, Glyma.07G226500, Glyma.09G000166, Glyma.09G197200, Glyma.12G000151, Glyma.13G165100, Glyma.14G000100, Glyma.16G061701, Glyma.17G000250, LOC100776933, LOC100776939, LOC100777478, LOC100777873, LOC100778941, LOC100780320, LOC100781045, LOC100783715, LOC100783907, LOC100784247, LOC100785258, LOC100788917, LOC100790502, LOC100792741,
LOC100793320, LOC100793969, LOC100796389, LOC100799573, LOC100799912, LOC100799966, LOC100802782, LOC100807817, LOC100811144, LOC100812261, LOC100818078, LOC100818619, LOC100818623, LOC102661260, LOC112997619
